Ascorbate and aldarate metabolism - Vicia villosa (hairy vetch)
KEGG pathway vvo00053
Organism: Vicia villosa (hairy vetch) (Eukaryotes > Plants > Eudicots > Pea family)
Projected from a reference pathway through KEGG orthologs, so not all of it need apply to this organism.
Class: Metabolism > Carbohydrate metabolism

[Ascorbate biosynthesis, plants, fructose-6P => ascorbate (module M00114, partly present)]
1. D-Fructose 6-phosphate => D-Mannose 6-phosphate. D-Mannose 6-phosphate <=> D-Fructose 6-phosphate (R00772, EC 5.3.1.8). Catalysed by mannose-6-phosphate isomerase: 131608752.
2. D-Mannose 6-phosphate <=> D-Mannose 1-phosphate (R01818, EC 5.4.2.8). Catalysed by phosphomannomutase: 131638327.
3. D-Mannose 1-phosphate => GDP-mannose. Reaction R00885. No gene is listed for this step.
4. GDP-mannose <=> GDP-L-galactose (R00889, EC 5.1.3.18). Catalysed by GDP-D-mannose 3', 5'-epimerase: 131644143.
5. GDP-L-galactose => beta-L-Galactose 1-phosphate. GDP-L-galactose + D-Mannose 1-phosphate <=> beta-L-Galactose 1-phosphate + GDP-mannose (R07678, EC 2.7.7.69). Catalysed by GDP-L-galactose phosphorylase: 131615790, 131625007.
6. beta-L-Galactose 1-phosphate => L-Galactose. beta-L-Galactose 1-phosphate + H2O <=> L-Galactose + Orthophosphate (R07674, EC 3.1.3.93). Catalysed by inositol-phosphate phosphatase / L-galactose 1-phosphate phosphatase: 131595392.
7. L-Galactose => L-Galactono-1,4-lactone. L-Galactose + NAD+ <=> L-Galactono-1,4-lactone + NADH + H+ (R07675, EC 1.1.1.316). Catalysed by L-galactose dehydrogenase: 131631357.
8. L-Galactono-1,4-lactone => Ascorbate. L-Galactono-1,4-lactone + 2 Ferricytochrome c <=> Ascorbate + 2 Ferrocytochrome c + 2 H+ (R00640, EC 1.3.2.3). Catalysed by L-galactono-1,4-lactone dehydrogenase: 131595621.

[Further reactions]
* D-Glucuronate <=> L-Gulonate. L-Gulonate + NADP+ <=> D-Glucuronate + NADPH + H+ (R01481, EC 1.1.1.2). Catalysed by alcohol dehydrogenase (NADP+): 131601425, 131601426, 131606125, 131606355, 131609429, 131609509, 131609519, 131611828, 131611988, 131633636, 131633638, 131640420, 131641270.
* L-Gulono-1,4-lactone => L-xylo-Hexulonolactone. L-Gulono-1,4-lactone + Oxygen <=> L-xylo-Hexulonolactone + Hydrogen peroxide (R03184, EC 1.1.3.8). Catalysed by L-gulonolactone oxidase: 131610775.
* D-Glucuronate <=> D-Glucuronate 1-phosphate. ATP + D-Glucuronate <=> ADP + D-Glucuronate 1-phosphate (R01476, EC 2.7.1.43). Catalysed by glucuronokinase: 131652690.
* UDP-glucuronate <=> UDP-D-galacturonate (R01385, EC 5.1.3.6). Catalysed by UDP-glucuronate 4-epimerase: 131632805, 131637296, 131661574.
* D-Glucuronolactone <=> D-Glucarate. D-Glucuronolactone + NAD+ + 2 H2O <=> D-Glucarate + NADH + H+ (R02957, EC 1.2.1.3). Catalysed by aldehyde dehydrogenase (NAD+): 131596000, 131607049, 131607626, 131607643, 131621826, 131622391, 131631954, 131631955, 131635994, 131636001, 131640016, 131640523, 131653970, 131661422; aldehyde dehydrogenase family 7 member A1: 131594999, 131595000, 131626561, 131632545, 131632546.
* 2,5-Dioxopentanoate <=> 2-Oxoglutarate. 2,5-Dioxopentanoate + NADP+ + H2O <=> 2-Oxoglutarate + NADPH + H+ (R00264, EC 1.2.1.3). Catalysed by aldehyde dehydrogenase (NAD+): 131596000, 131607049, 131607626, 131607643, 131621826, 131622391, 131631954, 131631955, 131635994, 131636001, 131640016, 131640523, 131653970, 131661422.
* Ascorbate => Dehydroascorbate. Oxygen + 2 Ascorbate <=> 2 Dehydroascorbate + 2 H2O (R00068, EC 1.10.3.3). Catalysed by L-ascorbate oxidase: 131607363, 131661729.
* Dehydroascorbate <=> Ascorbate. Dehydroascorbate + 2 Glutathione <=> Glutathione disulfide + Ascorbate (R01108, EC 1.8.5.1). Catalysed by glutathione dehydrogenase/transferase: 131629636, 131649076, 131661841.
* Ascorbate => Dehydroascorbate. Ascorbate + 2 Ferricytochrome c <=> Dehydroascorbate + 2 Ferrocytochrome c + 2 H+ (R07679, EC 1.3.2.3). Catalysed by L-galactono-1,4-lactone dehydrogenase: 131595621.
* Ascorbate => Monodehydroascorbate. 2 Ascorbate + Hydrogen peroxide <=> 2 Monodehydroascorbate + 2 H2O (R09540, EC 1.11.1.11). Catalysed by L-ascorbate peroxidase: 131631311, 131655123.
* GDP-mannose <=> GDP-L-gulose (R07672, EC 5.1.3.18). Catalysed by GDP-D-mannose 3', 5'-epimerase: 131644143.
* GDP-L-gulose <=> GDP-L-galactose (R07673, EC 5.1.3.-). Catalysed by GDP-D-mannose 3', 5'-epimerase: 131644143.

[Modules complete in this genome]
* UDP-GlcA/GalA biosynthesis, UDP-Glc => UDP-GlcA => UDP-GalA (M00999)
* UDP-GlcA biosynthesis, myo-inositol => GlcA => UDP-GlcA (M00994)
